Organism: Carica papaya
Source: PlantRegMap
Method: promoter motif matches that lie in conserved elements or pass the FunTFBS conservation filter

Targets with a functional binding site (FunTFBS) (16):
evm.TU.supercontig_198.41, evm.TU.supercontig_27.23, evm.TU.supercontig_2.198, evm.TU.supercontig_33.204, evm.TU.supercontig_15.117, evm.TU.supercontig_3.272, evm.TU.supercontig_216.12, evm.TU.supercontig_64.29, evm.TU.supercontig_65.113, evm.TU.supercontig_97.29, evm.TU.supercontig_58.69, evm.TU.supercontig_89.71, evm.TU.supercontig_34.87, evm.TU.supercontig_118.12, evm.TU.supercontig_7.146, evm.TU.supercontig_55.43

Targets with a motif in a conserved element (62):
evm.TU.supercontig_1.12 evm.TU.supercontig_10.246 evm.TU.supercontig_103.68 evm.TU.supercontig_1052.1 evm.TU.supercontig_1092.1 evm.TU.supercontig_111.33 evm.TU.supercontig_118.20 evm.TU.supercontig_118.44 evm.TU.supercontig_119.10 evm.TU.supercontig_12.61 evm.TU.supercontig_120.3 evm.TU.supercontig_125.24 evm.TU.supercontig_1256.1 evm.TU.supercontig_127.11 evm.TU.supercontig_13.12 evm.TU.supercontig_136.21 evm.TU.supercontig_146.27 evm.TU.supercontig_154.5 evm.TU.supercontig_2.389 evm.TU.supercontig_20.51 evm.TU.supercontig_20.52 evm.TU.supercontig_227.11 evm.TU.supercontig_25.164 evm.TU.supercontig_25.201 evm.TU.supercontig_250.8
evm.TU.supercontig_26.181 evm.TU.supercontig_2684.2 evm.TU.supercontig_29.153 evm.TU.supercontig_29.154 evm.TU.supercontig_297.2 evm.TU.supercontig_306.2 evm.TU.supercontig_34.171 evm.TU.supercontig_376.5 evm.TU.supercontig_4.83 evm.TU.supercontig_40.52 evm.TU.supercontig_43.34 evm.TU.supercontig_46.20 evm.TU.supercontig_48.155 evm.TU.supercontig_519.4 evm.TU.supercontig_53.139 evm.TU.supercontig_62.119 evm.TU.supercontig_65.81 evm.TU.supercontig_66.108 evm.TU.supercontig_7.3 evm.TU.supercontig_7.37 evm.TU.supercontig_71.64 evm.TU.supercontig_74.86 evm.TU.supercontig_77.38 evm.TU.supercontig_788.1 evm.TU.supercontig_8.90
evm.TU.supercontig_80.12 evm.TU.supercontig_80.63 evm.TU.supercontig_83.98 evm.TU.supercontig_87.31 evm.TU.supercontig_89.1 evm.TU.supercontig_9.143 evm.TU.supercontig_9.282 evm.TU.supercontig_9.306 evm.TU.supercontig_9.96 evm.TU.supercontig_92.53 evm.TU.supercontig_96.59 evm.TU.supercontig_98.64

Regulon: evm.TU.supercontig_104.22 targets
